Path2Models BMID000000140759: Selenocompound metabolism
Organism: Drosophila virilis
9 reactions and 10 genes.
The model assigns no subsystems; reactions are grouped by the KEGG pathway of their KEGG reaction, so a group may be only a fragment of its pathway. Arrows are two-way because the pipeline did not curate directions.

- 2 H(+) + 3 H2O + 3 NADP(+) + hydrogen selenide <=> 5 H(+) + selenous acid + 3 NADPH in the intracellular. Hydrogen selenide:NADP+ oxidoreductase (EC 1.8.1.2, 1.8.1.9), encoded by Trxr2 or Trxr1.
- H2O + ATP + hydrogen selenide <=> H(+) + selenophosphate + AMP + phosphate in the intracellular. ATP:selenide, water phosphotransferase (EC 2.7.9.3), encoded by Sps1.
- selenophosphate + H2O + O-Phosphoseryl-tRNA(Sec) <=> 2 phosphate + L-selenocysteinyl-tRNA(Sec) in the intracellular. selenophosphate:O-phospho-L-seryl-tRNA(Sec) selenium transferase (EC 2.9.1.2), encoded by SecS.
- Se-methyl-L-selenocysteine zwitterion + 4-methylthio-2-oxobutanoate <=> Methylselenopyruvate + L-methionine zwitterion in the intracellular. L-methionine:methylselenopyruvate aminotransferase (EC 2.6.1.-), encoded by Kyat.
- ATP + L-seryl-tRNA(Sec) <=> O-Phosphoseryl-tRNA(Sec) + ADP in the intracellular. L-seryl-tRNA(Sec) kinase (EC 2.7.1.164), encoded by Dvir_GJ15608.
- NH4(+) + 2-oxobutanoate + methylselenol <=> L-selenomethionine + H2O in the intracellular. Selenomethionine methanethiol-lyase (deaminating) (EC 4.4.1.1, 4.4.1.11), encoded by LOC6636636.
- diphosphate(3-) + AMP + Sem-tRNA(Met) <=> L-selenomethionine + ATP + tRNA(Met) in the intracellular. Selenomethionine:tRNAMet ligase (AMP-forming) (EC 6.1.1.10), encoded by MetRS or MetRS-m.
- 2 H(+) + selenic acid + ATP <=> 2 H(+) + diphosphate(3-) + adenosine 5'-phosphoselenate in the intracellular. ATP:selenate adenylyltransferase (EC 2.7.7.4), encoded by Papss.
- 2 H2O + 2 NADP(+) + methylselenol <=> 2 H(+) + Methylselenic acid + 2 NADPH in the intracellular. methaneselenol:NADP+ oxidoreductase (EC 1.8.1.9), encoded by Trxr2 or Trxr1.